Pathway: Phosphotransferase system (PTS) - Halobellus limi
KEGG pathway hlm02060
Organism: Halobellus limi (Prokaryotes > Archaea > Methanobacteriota > Halobellus)
Projected from a reference pathway through KEGG orthologs, so not all of it need apply to this organism.
Class: Environmental Information Processing > Membrane transport

Interactions and regulation (reference wiring, genes placed by orthology)
* Key: -> activation, -| inhibition, => induced expression, =| repressed expression, --- binding, -+- dissociation, ..> indirect effect, -/- lost interaction, ... state change.
* ptsP -> DV707_04510 [ptsH] (phosphorylation)
* DV707_04510 [ptsH] -> DV707_04520 [fruA]/DV707_04500 [fruAb]/DV707_04515 [fruB] (phosphorylation)
* DV707_04525 [fruK] is linked to beta-D-Fructose 1,6-bisphosphate (relation type not given)

Genes
* ptsP (DV707_04505): phosphoenolpyruvate--protein phosphotransferase [K08483; EC 2.7.3.9]
* DV707_04510: HPr family phosphocarrier protein [K02784]
* DV707_04520: sugar phosphotransferase [K02770; EC 2.7.1.202]
* DV707_04500: PTS sugar transporter subunit IIC [K02769; EC 2.7.1.202]
* DV707_04515: PTS sugar transporter subunit IIA [K02768; EC 2.7.1.202]
* DV707_04525: 1-phosphofructokinase [K00882; EC 2.7.1.56]
